One subsystem of AGORA2 Cryocola sp 340MFSha3 1, a genome-scale metabolic model of Cryocola sp 340MFSha3 1, version 2.01: 6 reactions and 9 genes.

reaction | equation | compartment | EC | gene rule | PMID
arabinotriose arabinosidase | Arabinotriose + 2 H2O → 3 L-arabinose | extracellular space | 3.2.1.55 | H284_RS0110815 | -
a-galactosidase (stachyose) | H2O + Stachyose ⇌ D-Galactose + Raffinose | cytosol | 3.2.1.22 | H284_RS0107065 or H284_RS0108060 or H284_RS0107335 | -
Raffinose galactohydrolase | H2O + Raffinose → D-Galactose + Sucrose | cytosol | 3.2.1.22 | H284_RS0108060 or H284_RS0107335 or H284_RS0107065 | -
sucrose hydrolyzing enzyme | H2O + Sucrose → D-Fructose + D-glucose | cytosol | 3.2.1.26 | H284_RS0108595 | -
raffinose hydrolyzing enzyme | H2O + Raffinose → D-Fructose + Melibiose | cytosol | 3.2.1.26 | H284_RS0107165 or H284_RS0114790 or H284_RS0104595 or H284_RS0104565 | -
a-galactosidase (melibiose) | H2O + Melibiose → D-Galactose + D-glucose | cytosol | 3.2.1.22 | H284_RS0107065 or H284_RS0107335 or H284_RS0108060 | -

Subsystem: Plant polysaccharide degradation